A KEGG organism pathway
Organism: Enterococcus cecorum (Prokaryotes > Bacteria > Bacilli > Enterococcus)
Projected from a reference pathway through KEGG orthologs, so not all of it need apply to this organism.

## Reaction sequence 1
1) beta-D-Glucose 6-phosphate => D-Glucono-1,5-lactone 6-phosphate. beta-D-Glucose 6-phosphate + NADP+ <=> D-Glucono-1,5-lactone 6-phosphate + NADPH + H+ (R02736, EC 1.1.1.363, 1.1.1.49). Catalysed by glucose-6-phosphate 1-dehydrogenase: zwf (NCTC12421_00675). Alternatively: beta-D-Glucose 6-phosphate + NAD+ <=> D-Glucono-1,5-lactone 6-phosphate + NADH + H+ (R10907, EC 1.1.1.363). Catalysed by glucose-6-phosphate 1-dehydrogenase: zwf.
2) D-Glucono-1,5-lactone 6-phosphate => 6-Phospho-D-gluconate. D-Glucono-1,5-lactone 6-phosphate + H2O <=> 6-Phospho-D-gluconate (R02035, EC 3.1.1.31). Catalysed by 6-phosphogluconolactonase: NCTC12421_01878.
3) 6-Phospho-D-gluconate => D-Ribulose 5-phosphate. 6-Phospho-D-gluconate + NADP+ <=> D-Ribulose 5-phosphate + CO2 + NADPH + H+ (R01528, EC 1.1.1.44). Catalysed by 6-phosphogluconate dehydrogenase: gnd (NCTC12421_01598). Alternatively: 6-Phospho-D-gluconate + NAD+ <=> D-Ribulose 5-phosphate + CO2 + NADH + H+ (R10221, EC 1.1.1.343). Catalysed by 6-phosphogluconate dehydrogenase: gnd.

## Reaction sequence 2 (genes listed for only part of it)
1) beta-D-Glucose 6-phosphate => D-Glucono-1,5-lactone 6-phosphate. Reaction R02736 (zwf), as in step 1 of reaction sequence 1. Alternatively: Reaction R10907 (zwf), as in step 1 of reaction sequence 1.
2) D-Glucono-1,5-lactone 6-phosphate => 6-Phospho-D-gluconate. Reaction R02035 (NCTC12421_01878), as in step 2 of reaction sequence 1.
3) 6-Phospho-D-gluconate => D-Ribulose 5-phosphate. Reaction R01528 (gnd), as in step 3 of reaction sequence 1. Alternatively: Reaction R10221 (gnd), as in step 3 of reaction sequence 1.
4) D-Ribulose 5-phosphate <=> D-Xylulose 5-phosphate (R01529, EC 5.1.3.1). Catalysed by ribulose-phosphate 3-epimerase: rpe (NCTC12421_02430).
5) From the product of step 3: D-Ribulose 5-phosphate <=> D-Ribose 5-phosphate. D-Ribose 5-phosphate <=> D-Ribulose 5-phosphate (R01056, EC 5.3.1.6). Catalysed by ribose 5-phosphate isomerase A: rpiA (NCTC12421_00242).
6) D-Ribose 5-phosphate + D-Xylulose 5-phosphate <=> Sedoheptulose 7-phosphate + D-Glyceraldehyde 3-phosphate. Sedoheptulose 7-phosphate + D-Glyceraldehyde 3-phosphate <=> D-Ribose 5-phosphate + D-Xylulose 5-phosphate (R01641, EC 2.2.1.1). Catalysed by transketolase: tkt (NCTC12421_01206).
7) Sedoheptulose 7-phosphate + D-Glyceraldehyde 3-phosphate <=> D-Erythrose 4-phosphate + D-Fructose 6-phosphate. Reaction R08575. No gene is listed for this step.
8) D-Erythrose 4-phosphate + D-Xylulose 5-phosphate <=> D-Fructose 6-phosphate + D-Glyceraldehyde 3-phosphate. D-Fructose 6-phosphate + D-Glyceraldehyde 3-phosphate <=> D-Erythrose 4-phosphate + D-Xylulose 5-phosphate (R01067, EC 2.2.1.1). Catalysed by transketolase: tkt.
9) D-Fructose 6-phosphate <=> alpha-D-Glucose 6-phosphate. alpha-D-Glucose 6-phosphate <=> D-Fructose 6-phosphate (R13199, EC 5.3.1.9). Catalysed by glucose-6-phosphate isomerase: pgi (NCTC12421_01615).
10) alpha-D-Glucose 6-phosphate <=> beta-D-Glucose 6-phosphate (R02739, EC 5.3.1.9). Catalysed by glucose-6-phosphate isomerase: pgi.

## Reaction sequence 3 (genes listed for only part of it)
1) D-Ribulose 5-phosphate + Formaldehyde <=> D-arabino-Hex-3-ulose 6-phosphate. Reaction R05338. No gene is listed for this step.
2) D-arabino-Hex-3-ulose 6-phosphate <=> D-Fructose 6-phosphate (R05339, EC 5.3.1.27). Catalysed by 6-phospho-3-hexuloisomerase: hxlB (NCTC12421_00422).
3) D-Fructose 6-phosphate => D-Fructose 1,6-bisphosphate. ATP + D-Fructose 6-phosphate <=> ADP + D-Fructose 1,6-bisphosphate (R00756, EC 2.7.1.11). Catalysed by 6-phosphofructokinase 1: pfkA (NCTC12421_01602).
4) D-Fructose 1,6-bisphosphate <=> D-Glyceraldehyde 3-phosphate. D-Fructose 1,6-bisphosphate <=> Glycerone phosphate + D-Glyceraldehyde 3-phosphate (R01068, EC 4.1.2.13). Catalysed by fructose-bisphosphate aldolase, class II: fba (NCTC12421_00725).

## Further reactions
- 2-Dehydro-3-deoxy-6-phospho-D-gluconate <=> D-Glyceraldehyde 3-phosphate + Pyruvate (R05605, EC 4.1.2.14). Catalysed by 2-dehydro-3-deoxyphosphogluconate aldolase / (4S)-4-hydroxy-2-oxoglutarate aldolase: dgoA_1 (NCTC12421_00385), dgoA_2 (NCTC12421_02364).
- D-Ribose 5-phosphate <=> 5-Phospho-alpha-D-ribose 1-diphosphate. ATP + D-Ribose 5-phosphate <=> AMP + 5-Phospho-alpha-D-ribose 1-diphosphate (R01049, EC 2.7.6.1). Catalysed by ribose-phosphate pyrophosphokinase: prs2 (NCTC12421_01920), prsA4 (NCTC12421_02291).
- 2-Dehydro-3-deoxy-D-gluconate => 2-Dehydro-3-deoxy-6-phospho-D-gluconate. ATP + 2-Dehydro-3-deoxy-D-gluconate <=> ADP + 2-Dehydro-3-deoxy-6-phospho-D-gluconate (R01541, EC 2.7.1.45). Catalysed by 2-dehydro-3-deoxygluconokinase: iolC (NCTC12421_00386).
- D-Fructose 1,6-bisphosphate => D-Fructose 6-phosphate. D-Fructose 1,6-bisphosphate + H2O <=> D-Fructose 6-phosphate + Orthophosphate (R00762, EC 3.1.3.11). Catalysed by fructose-1,6-bisphosphatase III: fbp (NCTC12421_02344).
- alpha-D-Glucose 6-phosphate <=> beta-D-Fructose 6-phosphate (R02740, EC 5.3.1.9). Catalysed by glucose-6-phosphate isomerase: pgi.
- D-Gluconic acid => 6-Phospho-D-gluconate. ATP + D-Gluconic acid <=> ADP + 6-Phospho-D-gluconate (R01737, EC 2.7.1.12). Catalysed by gluconokinase: xylB (NCTC12421_02321).
- D-Ribose <=> D-Ribose 5-phosphate. ATP + D-Ribose <=> ADP + D-Ribose 5-phosphate (R01051, EC 2.7.1.15). Catalysed by ribokinase: rbsK_1 (NCTC12421_00623).
- alpha-D-Ribose 1-phosphate <=> D-Ribose 5-phosphate (R01057, EC 5.4.2.2, 5.4.2.7). Catalysed by phosphoglucomutase: pgcA (NCTC12421_00895); phosphopentomutase: deoB (NCTC12421_00237).
- 2-Deoxy-D-ribose 1-phosphate <=> 2-Deoxy-D-ribose 5-phosphate (R02749, EC 5.4.2.7). Catalysed by phosphopentomutase: deoB.
- 2-Deoxy-D-ribose 5-phosphate <=> D-Glyceraldehyde 3-phosphate. 2-Deoxy-D-ribose 5-phosphate <=> D-Glyceraldehyde 3-phosphate + Acetaldehyde (R01066, EC 4.1.2.4). Catalysed by deoxyribose-phosphate aldolase: deoC (NCTC12421_00231).
- Deoxyribose <=> 2-Deoxy-D-ribose 5-phosphate. 2-Deoxy-D-ribose 5-phosphate + ADP <=> Deoxyribose + ATP (R02750, EC 2.7.1.15). Catalysed by ribokinase: rbsK_1.

Name of this pathway: Pentose phosphate pathway - Enterococcus cecorum
KEGG pathway ecec00030
Class: Metabolism > Carbohydrate metabolism

The pentose phosphate pathway is a process of glucose turnover that produces NADPH as reducing equivalents and pentoses as essential parts of nucleotides. There are two different phases in the pathway. One is irreversible oxidative phase in which glucose-6P is converted to ribulose-5P by oxidative decarboxylation, and NADPH is generated. The other is reversible non-oxidative phase in which phosphorylated sugars are interconverted to generate xylulose-5P, ribulose-5P, and ribose-5P. Phosphoribosyl pyrophosphate (PRPP) formed from ribose-5P is an activated compound used in the biosynthesis of histidine and purine/pyrimidine nucleotides. This pathway map also shows the Entner-Doudoroff pathway where 6-P-gluconate is dehydrated and then cleaved into pyruvate and glyceraldehyde-3P.

## Modules complete in this genome
- PRPP biosynthesis, ribose-5P => PRPP (M00005)
- Pentose phosphate pathway, oxidative phase, glucose-6P => ribulose-5P (M00006)
